Organism: Sutterella megalosphaeroides 6FBBBH3, genome GCF_003609995.1 (Betaproteobacteria); 1 of 24 orthologous groups of one pathway present.

- CobT2, Cobalamin biosynthesis cobaltochelatase CobT subunit (COG4547; EC 6.6.1.2): S6FBBBH3_RS04905 (WP_120176685.1, 723 aa)
  hydrogenobyrinate a,c-diamide + Co(2+) + ATP + H2O = cob(II)yrinate a,c diamide + ADP + phosphate + 5 H(+)
Not found in this genome: CysG (COG0007), CobF (COG2243), CobJ (COG1010), CobM (COG2875), CobK (COG2099), CobL (COG2241), CobL (COG2242), CobH (COG2082), CobB (COG1797), CobN (COG1429), BtuR (COG2109), PduO (COG2096), CobQ (COG1492), CbiB (COG1270), CobY (COG2266), CobU (COG2087), CobS (COG0368), CbiK (COG4822), SirB (COG2138), CbiG (COG2073), CbiD (COG1903), CobT (COG2038), CbiZ (COG1865)

Pathway or system: Cobalamine/B12 biosynthesis.
